Phenylalanine metabolism in Candidatus Accumulibacter phosphatis
Subsystem of KBase model GCF_000024165.1, a genome-scale metabolic model of Candidatus Accumulibacter phosphatis. It holds 4 reactions and 8 genes.
The model file names no subsystems; reactions are grouped by the subsystem or pathway that their identifiers have in BiGG, VMH, KEGG or MetaCyc, so a group may be only a fragment of its pathway.

reaction | equation | compartment | EC | gene rule | PMID
rxn01842_c0: Phenylacetate:CoA ligase | ATP + CoA + PACT -> PPi + AMP + 2 H+ + Phenylacetyl-CoA | cytosol | 6.2.1.30 | CAP2UW1_RS13880 | -
rxn00497_c0: L-phenylalanine carboxy-lyase (phenylethylamine-forming) | L-Phenylalanine + H+ -> CO2 + Phenethylamine | cytosol | 4.1.1.28, 4.1.1.53 | CAP2UW1_RS10095 | -
rxn04750_c0: (S)-3-hydroxyacyl-CoA:NAD+ oxidoreductase | NAD + 4 H+ + (3S)-3-Hydroxyadipyl-CoA <-> NADH + 3-Oxoadipyl-CoA | cytosol | 1.1.1.157, 1.1.1.35 | CAP2UW1_RS05180 and CAP2UW1_RS17150 and CAP2UW1_RS17165 | -
rxn00493_c0: L-Phenylalanine:2-oxoglutarate aminotransferase | 2-Oxoglutarate + L-Phenylalanine <-> L-Glutamate + Phenylpyruvate | cytosol | 2.6.1.1, 2.6.1.5, 2.6.1.57 | CAP2UW1_RS11650 or (CAP2UW1_RS14455 and CAP2UW1_RS20035) or CAP2UW1_RS11650 | -